# Mismatch repair - Micrococcus lylae
KEGG pathway mly03430
Organism: Micrococcus lylae (Prokaryotes > Bacteria > Actinomycetota > Micrococcus)
Genes are placed on KEGG's reference pathway by orthology. The organism may not use every step.
Only part of this genome's gene assignments is listed here.
Class: Genetic Information Processing > Replication and repair

[Genes]
ligA (CJ228_000760): NAD-dependent DNA ligase LigA [K01972; EC 6.5.1.2]
dnaE (CJ228_004540): DNA polymerase III subunit alpha [K02337; EC 2.7.7.7]
dnaN (CJ228_009430): DNA polymerase III subunit beta [K02338; EC 2.7.7.7]
holA (CJ228_003955): DNA polymerase III subunit delta [K02340; EC 2.7.7.7]
CJ228_011495: DNA polymerase III subunit delta' [K02341; EC 2.7.7.7]
CJ228_002130: exonuclease domain-containing protein [K02342; EC 2.7.7.7]
CJ228_005230: 3'-5' exonuclease [K02342; EC 2.7.7.7]
CJ228_007460: exonuclease domain-containing protein [K02342; EC 2.7.7.7]
CJ228_010735: DNA polymerase III subunit gamma and tau [K02343; EC 2.7.7.7]
xseA (CJ228_005770): exodeoxyribonuclease VII large subunit [K03601; EC 3.1.11.6]
CJ228_005775: exodeoxyribonuclease VII small subunit [K03602; EC 3.1.11.6]
CJ228_005205: ATP-dependent DNA helicase UvrD2 [K03657; EC 5.6.2.4]
CJ228_005215: ATP-dependent DNA helicase [K03657; EC 5.6.2.4]
pcrA (CJ228_011805): DNA helicase PcrA [K03657; EC 5.6.2.4]
